# Oleic Acid Oxidation (SMP0460710)

Organism: Escherichia coli (strain K12)
Category: Metabolite Pathway / Metabolic
Propagated by homology from SMP0002039

## Summary
The process of oleic acid B-oxidation starts with a 2-trans,5-cis-tetradecadienoyl-CoA that can be either be processed by an enoyl-CoA hydratase by interacting with a water molecules resulting in a 3-hydroxy-5-cis-tetradecenoyl-CoA, which can be oxidized in the fatty acid beta-oxidation. On the other hand 2-trans,5-cis-tetradecadienoyl-CoA can become a 3-trans,5-cis-tetradecadienoyl-CoA through a isomerase. This results interact with a water molecule through a acyl-CoA thioesterase resulting in a hydrogen ion, a coenzyme A and a 3,5-tetradecadienoate

## Reactions among these elements
1. 3,5-Tetradecadienoyl-CoA + Water => Hydrogen Ion + Coenzyme A + 3,5-tetradecadienoate; catalysed by thioesterase III (fadM)

## Proteins
Fatty acid oxidation complex subunit alpha (fadB, P21177); Long-chain acyl-CoA thioesterase FadM (fadM, P77712)

## Genes in the diagram
fadJ

## Compounds and other labels in the diagram
2-trans,5-cis-tetradecadienoyl-CoA; 3,5-tetradecadienoate; 3,5-Tetradecadienoyl-CoA; 3-hydroxy-5-cis-tetradecenoyl-CoA; Coenzyme A; Fatty acid; Hydrogen Ion; Water